Organism: Corynebacterium genitalium ATCC 33030. Proteins placed by automatic annotation (unreviewed entries).

Sub-pathway: (S)-dihydroorotate from bicarbonate
Step 1 of 3: carbamoyl-phosphate synthase (glutamine-hydrolyzing) (EC 6.3.5.5); glutaminase (EC 3.5.1.2). Genes: carA (HMPREF0291_11530, D7WCJ2)
  hydrogencarbonate + L-glutamine + 2 ATP + H2O = carbamoyl phosphate + L-glutamate + 2 ADP + phosphate + 2 H(+) [RHEA:18633]
  L-glutamine + H2O = L-glutamate + NH4(+) [RHEA:15889]
Step 1 of 3: carbamoyl-phosphate synthase (glutamine-hydrolyzing) (EC 6.3.5.5); carbamoyl-phosphate synthase (ammonia) (EC 6.3.4.16). Genes: carB (HMPREF0291_11531, D7WCJ3)
  hydrogencarbonate + L-glutamine + 2 ATP + H2O = carbamoyl phosphate + L-glutamate + 2 ADP + phosphate + 2 H(+) [RHEA:18633]
  hydrogencarbonate + NH4(+) + 2 ATP = carbamoyl phosphate + 2 ADP + phosphate + 2 H(+) [RHEA:18029]
Step 2 of 3: aspartate carbamoyltransferase (EC 2.1.3.2). Genes: pyrB (HMPREF0291_11528, D7WCJ0)
  carbamoyl phosphate + L-aspartate = N-carbamoyl-L-aspartate + phosphate + H(+) [RHEA:20013]
Step 3 of 3: dihydroorotase (EC 3.5.2.3). Genes: pyrC (HMPREF0291_11529, D7WCJ1)
  (S)-dihydroorotate + H2O = N-carbamoyl-L-aspartate + H(+) [RHEA:24296]

Sub-pathway: orotate from (S)-dihydroorotate (quinone route)
Step 1 of 1: dihydroorotate dehydrogenase (quinone) (EC 1.3.5.2). Genes: pyrD (HMPREF0291_11603, D7WCR5)
  (S)-dihydroorotate + a quinone = orotate + a quinol [RHEA:30187]

Sub-pathway: UMP from orotate
Step 1 of 2: orotate phosphoribosyltransferase (EC 2.4.2.10). Genes: pyrE (HMPREF0291_10795, D7W9S0)
  orotidine 5'-phosphate + diphosphate = orotate + 5-phospho-alpha-D-ribose 1-diphosphate [RHEA:10380]
Step 2 of 2: orotidine-5'-phosphate decarboxylase (EC 4.1.1.23). Genes: pyrF (HMPREF0291_11532, D7WCJ4)
  orotidine 5'-phosphate + H(+) = UMP + CO2 [RHEA:11596]

Pathway: UMP biosynthesis via de novo pathway (pyrimidine metabolism) in Corynebacterium genitalium ATCC 33030.
